Glutathione metabolism - Rhizobium brockwellii
KEGG pathway rbw00480
Organism: Rhizobium brockwellii (Prokaryotes > Bacteria > Alphaproteobacteria > Rhizobium)
Derived from the reference map by orthology, which does not show that the pathway is active here.
Class: Metabolism > Metabolism of other amino acids

Glutathione biosynthesis, glutamate => glutathione (module M00118, complete in this genome)
1. L-Glutamate => gamma-L-Glutamyl-L-cysteine. ATP + L-Glutamate + L-Cysteine <=> ADP + Orthophosphate + gamma-L-Glutamyl-L-cysteine (R00894, EC 6.3.2.2). Catalysed by glutamate---cysteine ligase: RLCC275e_02315.
2. gamma-L-Glutamyl-L-cysteine => Glutathione. ATP + gamma-L-Glutamyl-L-cysteine + Glycine <=> ADP + Orthophosphate + Glutathione (R00497, EC 6.3.2.3). Catalysed by glutathione synthase: gshB (RLCC275e_23585).

Further reactions
5-Oxoproline => L-Glutamate. ATP + 5-Oxoproline + 2 H2O <=> ADP + Orthophosphate + L-Glutamate (R00251, EC 3.5.2.9). Catalysed by 5-oxoprolinase (ATP-hydrolysing) subunit A: RLCC275e_10155, RLCC275e_32805; 5-oxoprolinase (ATP-hydrolysing) subunit C: RLCC275e_32810.
NADPH + Glutathione disulfide => NADP+ + Glutathione. 2 Glutathione + NADP+ <=> Glutathione disulfide + NADPH + H+ (R00115, EC 1.8.1.7). Catalysed by glutathione reductase (NADPH): gor (RLCC275e_11400).
Glutathione => Glutathione disulfide. Hydrogen peroxide + 2 Glutathione <=> Glutathione disulfide + 2 H2O (R00274, EC 1.11.1.9). Catalysed by glutathione peroxidase: RLCC275e_06825.
Glutathione => Cys-Gly + L-Glutamate. Glutathione + H2O <=> Cys-Gly + L-Glutamate (R00494, EC 3.4.19.13). Catalysed by gamma-glutamyltranspeptidase / glutathione hydrolase: ggt (RLCC275e_18325), RLCC275e_21105, ggt (RLCC275e_24930).
Cys-Gly => Glycine + L-Cysteine. Cys-Gly + H2O <=> L-Cysteine + Glycine (R00899, EC 3.4.11.1, 3.4.11.2). Catalysed by leucyl aminopeptidase: RLCC275e_06130, RLCC275e_23045; aminopeptidase N: pepN (RLCC275e_05470).
Glutathione + L-Amino acid => (5-L-Glutamyl)-L-amino acid + Cys-Gly. Glutathione + L-Amino acid <=> Cys-Gly + (5-L-Glutamyl)-L-amino acid (R01262, EC 2.3.2.2). Catalysed by gamma-glutamyltranspeptidase / glutathione hydrolase: ggt, RLCC275e_21105.
RX + Glutathione => R-S-Glutathione. RX + Glutathione <=> Halide + R-S-Glutathione (R03522, EC 2.5.1.18). Catalysed by glutathione S-transferase: RLCC275e_04080, RLCC275e_04635, RLCC275e_04655, gstA (RLCC275e_04885), RLCC275e_05365, RLCC275e_05460, RLCC275e_06230, RLCC275e_11100, RLCC275e_11730, RLCC275e_12915, RLCC275e_21350, RLCC275e_23330, RLCC275e_23495, RLCC275e_29180, RLCC275e_29740, RLCC275e_32290.
R-S-Glutathione => R-S-Cysteinylglycine + L-Glutamate. R-S-Glutathione + H2O <=> R-S-Cysteinylglycine + L-Glutamate (R03916, EC 2.3.2.2). Catalysed by gamma-glutamyltranspeptidase / glutathione hydrolase: ggt, RLCC275e_21105.
R-S-Cysteinylglycine => S-Substituted L-cysteine + Glycine. R-S-Cysteinylglycine + H2O <=> S-Substituted L-cysteine + Glycine (R04951, EC 3.4.11.1, 3.4.11.2). Catalysed by leucyl aminopeptidase: RLCC275e_06130, RLCC275e_23045; aminopeptidase N: pepN.
Glutathione <=> Cys-Gly + 5-Oxoproline (R11861, EC 4.3.2.7). Catalysed by glutathione-specific gamma-glutamylcyclotransferase: RLCC275e_19845, RLCC275e_31910.
Glutathione => Glutathione disulfide. 2 Glutathione + ROOH <=> Glutathione disulfide + H2O + ROH (R12578, EC 1.11.1.27). Catalysed by glutaredoxin/glutathione-dependent peroxiredoxin: RLCC275e_03220.
NADP+ => NADPH. Isocitrate + NADP+ <=> 2-Oxoglutarate + CO2 + NADPH + H+ (R00267, EC 1.1.1.42). Catalysed by isocitrate dehydrogenase: RLCC275e_11090, RLCC275e_33320.
NADP+ => NADPH. 6-Phospho-D-gluconate + NADP+ <=> D-Ribulose 5-phosphate + CO2 + NADPH + H+ (R01528, EC 1.1.1.44). Catalysed by 6-phosphogluconate dehydrogenase: gndA (RLCC275e_11985), gnd (RLCC275e_18045).
NADP+ => NADPH. beta-D-Glucose 6-phosphate + NADP+ <=> D-Glucono-1,5-lactone 6-phosphate + NADPH + H+ (R02736, EC 1.1.1.363, 1.1.1.49). Catalysed by glucose-6-phosphate 1-dehydrogenase: zwf (RLCC275e_01875), RLCC275e_04815, zwf (RLCC275e_27400).
L-Ornithine => Putrescine. L-Ornithine <=> Putrescine + CO2 (R00670, EC 4.1.1.17). Catalysed by ornithine decarboxylase: RLCC275e_18885.

Modules complete in this genome
Glutathione biosynthesis, glutamate => glutathione (M00118)
